Organism: Malus domestica
Source: MapMan bin assignment (PLAZA 5.0)

Genes assigned to this bin (2):
- MD10G1076300
- MD05G1066300

MapMan bin: Cellular respiration > oxidative phosphorylation > NADH dehydrogenase complex > module Q (electron output) > component NQO9/TYKY
Identifier: 2.4.1.2.4
Parent bin: Cellular respiration > oxidative phosphorylation > NADH dehydrogenase complex > module Q (electron output)
